L-phenylalanine biosynthesis in Galbibacter marinus

Class: Amino-acid biosynthesis. Proteins placed by automatic annotation (unreviewed entries).

Sub-pathway: phenylpyruvate from prephenate
Step 1 of 1: prephenate dehydratase (EC 4.2.1.51). Genes: I215_12623 (K2PPE3)
  prephenate + H(+) = 3-phenylpyruvate + CO2 + H2O [RHEA:21648]
